# O-Antigen repeat unit biosynthesis - Hymenobacter sp. PAMC 26628
KEGG pathway hyz00542
Organism: Hymenobacter sp. PAMC 26628 (Prokaryotes > Bacteria > Bacteroidota > Hymenobacter)
Projected from a reference pathway through KEGG orthologs, so not all of it need apply to this organism.
Class: Metabolism > Glycan biosynthesis and metabolism

O-antigen is a repetitive glycan polymer synthesized as the most variable part in the lipopolysaccharide (LPS) biosynthesis (map00541). Structural diversity of O-antigen repeat units results from genetic diversity as summarized here for completely sequenced Escherichia coli genomes, many of which are for pathogenic strains.

## Genes
- AXW84_19470: glycerophosphotransferase [K02851; EC 2.7.8.33, 2.7.8.35]
